Organism: Brassica napus
Source: MapMan bin assignment (PLAZA 5.0)

Genes assigned to this bin (12):
A02p11980, A02p41950, A03p15870, A03p48510, A09p44950, A10p28980, C02p20020, C02p61860, C03p18590, C07p46600, C08p27030, C09p69340

MapMan bin: Protein homeostasis > protein quality control > cytosolic  Hsp70 chaperone system > nucleotide exchange factor (BAG)
Identifier: 19.1.5.4
Parent bin: Protein homeostasis > protein quality control > cytosolic  Hsp70 chaperone system
